Pathway: IgSF CAM signaling - Enoplosus armatus (old wife)
KEGG pathway earm04517
Organism: Enoplosus armatus (old wife) (Eukaryotes > Animals > Fishes > other Teleostei)
Projected from a reference pathway through KEGG orthologs, so not all of it need apply to this organism.
Only part of this genome's gene assignments is listed here.

Interactions and regulation (reference wiring, genes placed by orthology):
  f11r.1 binds f11r.1.
  f11r.1 activates afdna/139297399 [AF6], rapgef6/rapgef2b, the complex of pard3ab/139304541 [PARD3] + pard6a/pard6b/pard6gb + prkci and tjp2b/tjp2a.
  rapgef6/rapgef2b activates 139304761 [RAP1B].
  afdna/139297399 [AF6] activates 139304761 [RAP1B].
  ezra/ezrb binds actb1/actb2/139283611 [ACTB_G1].
  ntn1a group (ntn1a, ntn1b, ntn2, ntn5) binds dcc.
  dcc activates ptk2aa/139289703 [PTK2] and plcg1/plcg2/139287318 [PLCG1].
  ptk2aa/139289703 [PTK2] activates fyna group (fyna, fynb, src, 139282827 [SRC]).
  plcg1/plcg2/139287318 [PLCG1] activates D-myo-Inositol 1,4,5-trisphosphate.
  ntn1a group binds the complex of unc5db group (unc5db, unc5a, unc5b, unc5cb, 139283942 [UNC5], 139300969 [UNC5]) + dcc.
  The complex of unc5db group + dcc activates ptpn11b/ptpn11a.
  src/139282827 [SRC] activates the complex of unc5db group + dcc by phosphorylation.
  ptk2aa/139289703 [PTK2] activates the complex of unc5db group + dcc by phosphorylation.
  itga5 group (itga5, itgb3a, 139282364 [ITGA5], 139303866 [ITGB3]) binds f11r.1.
  itgb2/139296687 [ITGAL] binds f11r.1.
  jam2b group (jam2b, jam2a, jam3a, 139295362 [JAM3]) binds jam2b/jam2a.
  jam2b/jam2a activates the complex of pard3ab/139304541 [PARD3] + pard6a/pard6b/pard6gb + prkci and tjp2b/tjp2a.
  itga4 binds jam2b/jam2a.
  jam2b group binds jam3a/139295362 [JAM3].
  jam3a/139295362 [JAM3] activates the complex of pard3ab/139304541 [PARD3] + pard6a/pard6b/pard6gb + prkci and tjp2b/tjp2a.
  vsig8b/cxadr/vsig8a binds jam3a/139295362 [JAM3].
  itgam.3/itgb2 binds jam3a/139295362 [JAM3].
  l1cama/139288932 [L1CAM] binds l1cama/139288932 [L1CAM].
  l1cama/139288932 [L1CAM] activates kdr, fgfr1a/fgfr1b, the complex of nrp1a/139296008 [NRP1] + plxna1b group (plxna1b, plxna3, plxna2, plxna4, 139282961 [PLXNA], 139288422 [PLXNA]) and ezra/ezrb.
  cntn1b/139286054 [CNTN1] binds l1cama/139288932 [L1CAM].
  gldn binds nfasca/nfascb.
  nfasca/nfascb activates ezra/ezrb and scn8ab/scn8aa.
  slit1a group (slit1a, slit1b, slit2, 139307345 [SLIT2]) binds robo1/139295493 [ROBO1].
  robo1/139295493 [ROBO1] activates abl1.
  robo1/139295493 [ROBO1] inhibits akt2 group (akt2, akt3b, akt3a, akt1, 139295715 [AKT]).
  abl1 inhibits ctnnb1/139298515 [CTNNB1] by phosphorylation.
  akt2 group inhibits gsk3ba by phosphorylation.
  gsk3ba inhibits ctnnb1/139298515 [CTNNB1] by phosphorylation.
  itgb2 binds jam3a/139295362 [JAM3].
  itga5 group binds jam3a/139295362 [JAM3].
  igsf5b/igsf5a binds igsf5b/igsf5a.
  igsf5b/igsf5a activates magi1b/139288612 [AIP3].
  jam3a/139295362 [JAM3] binds vsig8b/cxadr/vsig8a.
  vsig8b/cxadr/vsig8a activates magi1b/139288612 [AIP3] and rapgef6.
  magi1b/139288612 [AIP3] activates 139304761 [RAP1B].
  rapgef6 activates 139304761 [RAP1B].
  vsig8b/cxadr/vsig8a binds vsig8b/cxadr/vsig8a.
  The complex of cntnap1 + cntn1b/139286054 [CNTN1] binds nfasca/nfascb.
  The complex of wasla/waslb/139282454 [WASL] + pak6b group (pak6b, pak2b, pak5, 139297692 [PAK6], 139297208 [PAK2], 139294783 [PAK3]) activates actb1/actb2/139283611 [ACTB_G1].
  esamb/esama binds esamb/esama.
  esamb/esama activates magi1b/139288612 [AIP3].
  clmpb/clmpa binds clmpb/clmpa.
  cntn1b/139286054 [CNTN1] binds cntn1b/139286054 [CNTN1].
  cntn1b/139286054 [CNTN1] activates epb41l3b group (epb41l3b, epb41l2, epb41l3a, 139282962 [EPB41L1_2_3], 139288502 [EPB41L1_2_3]) and fyna/fynb.
  epb41l3b group binds sptan1/sptbn2.
  nfasca/nfascb binds cntn1b/139286054 [CNTN1].
  l1cama/139288932 [L1CAM] binds cntn1b/139286054 [CNTN1].
  ptprz1a/ptprz1b binds cntn1b/139286054 [CNTN1].
  cntnap1 activates cntn1b/139286054 [CNTN1].
  slit2/139307345 [SLIT2] binds robo1/139295493 [ROBO1].
  robo1/139295493 [ROBO1] activates unc5db group and git1.
  unc5db group inhibits kdr.
  git1 inhibits arf6b/arf6a.
  arf6b/arf6a activates rac1b/rac1a.
  baiap2b/139290016 [BAIAP2]/139299733 [BAIAP2] indirectly activates actb1/actb2/139283611 [ACTB_G1].
  ptprfa/139296712 [PTPRF] binds ptprfa/139296712 [PTPRF].
  ptprfa/139296712 [PTPRF] activates ppfia4 group (ppfia4, ppfia1, ppfia3, ppfia2, 139303636 [PPFIA]), caska/139306828 [CASK] and triob/139299218 [TRIO].
  ppfia4 group activates rims1a/139290900 [RIMS1] and git1.
  triob/139299218 [TRIO] activates rac1b/rac1a.
  lrrc4ba/lrrc4bb binds ptprfa/139296712 [PTPRF].
  lrrc4cb/139286798 [LRRC4C] binds ptprfa/139296712 [PTPRF].
  cd2ap indirectly activates nphs2.
  nphs2 activates trpc6b/trpc6a and actb1/actb2/139283611 [ACTB_G1].
  magi1b/magi2a/139288612 [AIP3] activates actb1/actb2/139283611 [ACTB_G1].
  wasla/waslb/139282454 [WASL] indirectly activates arpc5b group (arpc5b, arpc4, arpc4l, arpc3, arpc2, 139296468 [ARPC5], 139294510 [ARPC1A_B]).
  arpc5b group activates actb1/actb2/139283611 [ACTB_G1].
  mpz binds mpz.
  mpz activates pmp22b/139300151 [PMP22].
  rac1b/rac1a indirectly activates ptk2aa/139289703 [PTK2], bcar1 and mylk4b group (mylk4b, mylka, mylk4a, mylk5, 139303201 [MYLK]).
  rac1b/rac1a activates ezra/ezrb and actn4/actn1.
  actn4/actn1 binds actb1/actb2/139283611 [ACTB_G1].
  prkcaa/prkcab/prkcg indirectly activates mapk14b group (mapk14b, mapk12a, mapk14a, mapk13, mapk12b, mapk11, 139288610 [P38]), mapk9 group (mapk9, mapk8a, mapk10, mapk8b) and mapk1/mapk3.
  nectin3a group (nectin3a, nectin3b, nectin1b, nectin1a, nectin4b, nectin4a, 139292768 [NECTIN1]) binds nectin1b/nectin1a/139292768 [NECTIN1].
  nectin1b/nectin1a/139292768 [NECTIN1] activates afdna/139297399 [AF6].
  afdna/139297399 [AF6] activates ssx2ipa/139288004 [SSX2IP]/139302974 [SSX2IP], actn4/actn1 and 139293852 [SORBS1].
  ssx2ipa/139288004 [SSX2IP]/139302974 [SSX2IP] activates actb1/actb2/139283611 [ACTB_G1].
  actn4/actn1 activates actb1/actb2/139283611 [ACTB_G1].
  139304761 [RAP1B] indirectly activates iqgap1.
  139293852 [SORBS1] activates actb1/actb2/139283611 [ACTB_G1].
  nectin3a/nectin3b/139290428 [NECTIN2] binds 139290428 [NECTIN2].
  139290428 [NECTIN2] activates afdna/139297399 [AF6].
  fyna/fynb/lck activates prkcq and inpp5d by phosphorylation.
  inpp5d indirectly activates dok2.
  dok2 indirectly activates rasa1a.
  nectin3b group (nectin3a, nectin3b, nectin1b, nectin1a, nectin4b, nectin4a, 139292768 [NECTIN1], 139290428 [NECTIN2]) binds nectin3a/nectin3b.
  nectin3a/nectin3b activates afdna/139297399 [AF6].
  nectin1b group (nectin1b, nectin1a, nectin4b, nectin4a, 139292768 [NECTIN1]) binds nectin4b/nectin4a.
  nectin4b/nectin4a activates afdna/139297399 [AF6].
  cadm4 group (cadm4, cadm3, nectin1b, nectin1a, 139292768 [NECTIN1]) binds cadm3.
  cadm3 activates caska/139306828 [CASK], mpp3a group (mpp3a, pals2a, pals2b, 139303228 [MPP3]) and epb41l3b group.
  mpp3a group indirectly activates actb1/actb2/139283611 [ACTB_G1].
  caska/139306828 [CASK] indirectly activates actb1/actb2/139283611 [ACTB_G1].
  epb41l3b group indirectly activates actb1/actb2/139283611 [ACTB_G1].
  139304021 [SH2D1B] activates fyna/fynb.
  fyna/fynb activates plcg1/plcg2/139287318 [PLCG1] by phosphorylation.
  plcg1/plcg2/139287318 [PLCG1] indirectly activates Calcium cation.
  plcg1/plcg2/139287318 [PLCG1] indirectly activates mapk1/mapk3.
  grb2b indirectly activates pik3r3b group (pik3r3b, pik3r2, pik3r1, pik3cb, pik3ca, pik3cd, 139283885 [PIK3R1_2_3], 139287461 [PIK3R1_2_3], 139296113 [PIK3R1_2_3], 139296631 [PIK3CA_B_D], 139305588 [PIK3CA_B_D]).
  pik3r3b group indirectly activates akt2 group.
  akt2 group inhibits foxo1a/139295314 [FOXO1] by phosphorylation.
  grb2b activates inpp5d.
  inpp5d indirectly inhibits map2k1/map2k2a/map2k2b, pik3r3b group and traf6.
  pik3r3b group indirectly activates pdpk1b.
  pdpk1b indirectly activates akt2 group.

Genes:
  mylk4b (139288005): myosin-light-chain kinase [K00907; EC 2.7.11.18]
  mylka (139292740): myosin-light-chain kinase [K00907; EC 2.7.11.18]
  mylk4a (139296860): myosin-light-chain kinase [K00907; EC 2.7.11.18]
  mylk5 (139300350): myosin-light-chain kinase [K00907; EC 2.7.11.18]
  139303201: myosin-light-chain kinase [K00907; EC 2.7.11.18]
  pik3cb (139285900): phosphatidylinositol-4,5-bisphosphate 3-kinase catalytic subunit alpha/beta/delta [K00922; EC 2.7.1.153]
  pik3ca (139287315): phosphatidylinositol-4,5-bisphosphate 3-kinase catalytic subunit alpha/beta/delta [K00922; EC 2.7.1.153]
  pik3cd (139288437): phosphatidylinositol-4,5-bisphosphate 3-kinase catalytic subunit alpha/beta/delta [K00922; EC 2.7.1.153]
  139296631: phosphatidylinositol-4,5-bisphosphate 3-kinase catalytic subunit alpha/beta/delta [K00922; EC 2.7.1.153]
  139305588: phosphatidylinositol-4,5-bisphosphate 3-kinase catalytic subunit alpha/beta/delta [K00922; EC 2.7.1.153]
  139287318: phosphatidylinositol phospholipase C, gamma-1 [K01116; EC 3.1.4.11]
  plcg1 (139288627): phosphatidylinositol phospholipase C, gamma-1 [K01116; EC 3.1.4.11]
  ctnnb1 (139289682): catenin beta 1 [K02105]
  139298515: catenin beta 1 [K02105]
  139283885: phosphoinositide-3-kinase regulatory subunit alpha/beta/delta [K02649]
  pik3r3b (139287330): phosphoinositide-3-kinase regulatory subunit alpha/beta/delta [K02649]
  139287461: phosphoinositide-3-kinase regulatory subunit alpha/beta/delta [K02649]
  pik3r2 (139295979): phosphoinositide-3-kinase regulatory subunit alpha/beta/delta [K02649]
  139296113: phosphoinositide-3-kinase regulatory subunit alpha/beta/delta [K02649]
  pik3r1 (139300889): phosphoinositide-3-kinase regulatory subunit alpha/beta/delta [K02649]
  prkcaa (139294999): classical protein kinase C alpha type [K02677; EC 2.7.11.13]
  prkcab (139300250): classical protein kinase C alpha type [K02677; EC 2.7.11.13]
  gsk3ba (139292028): glycogen synthase kinase 3 beta [K03083; EC 2.7.11.26]
  inpp5d (139287354): phosphatidylinositol-3,4,5-trisphosphate 5-phosphatase 1 [K03084; EC 3.1.3.86]
  traf6 (139282946): TNF receptor-associated factor 6 [K03175; EC 2.3.2.27]
  139305923: fibrinogen alpha chain [K03903]
  fgb (139305900): fibrinogen beta chain [K03904]
  fgg (139296003): fibrinogen gamma chain [K03905]
  139296557: fibrinogen gamma chain [K03905]
  pard3ab (139297014): partitioning defective protein 3 [K04237]
  139304541: partitioning defective protein 3 [K04237]
  rasa1a (139283652): Ras GTPase-activating protein 1 [K04352]
  fgfr1a (139284345): fibroblast growth factor receptor 1 [K04362; EC 2.7.10.1]
  fgfr1b (139300994): fibroblast growth factor receptor 1 [K04362; EC 2.7.10.1]
  grb2b (139300198): growth factor receptor-bound protein 2 [K04364]
  map2k1 (139286398): mitogen-activated protein kinase kinase 1 [K04368; EC 2.7.12.2]
  map2k2a (139287301): mitogen-activated protein kinase kinase 2 [K04369; EC 2.7.12.2]
  map2k2b (139296095): mitogen-activated protein kinase kinase 2 [K04369; EC 2.7.12.2]
  mapk1 (139284500): mitogen-activated protein kinase 1/3 [K04371; EC 2.7.11.24]
  mapk3 (139300817): mitogen-activated protein kinase 1/3 [K04371; EC 2.7.11.24]
  rac1b (139300234): Ras-related C3 botulinum toxin substrate 1 [K04392]
  rac1a (139303337): Ras-related C3 botulinum toxin substrate 1 [K04392]
  pak2b (139287243): p21-activated kinase 2 [K04410; EC 2.7.11.1]
  139297208: p21-activated kinase 2 [K04410; EC 2.7.11.1]
  mapk9 (139291064): mitogen-activated protein kinase 8/9/10 (c-Jun N-terminal kinase) [K04440; EC 2.7.11.24]
  mapk8a (139294113): mitogen-activated protein kinase 8/9/10 (c-Jun N-terminal kinase) [K04440; EC 2.7.11.24]
  mapk10 (139301007): mitogen-activated protein kinase 8/9/10 (c-Jun N-terminal kinase) [K04440; EC 2.7.11.24]
  mapk8b (139303017): mitogen-activated protein kinase 8/9/10 (c-Jun N-terminal kinase) [K04440; EC 2.7.11.24]
  mapk14b (139282793): p38 MAP kinase [K04441; EC 2.7.11.24]
  mapk12a (139287062): p38 MAP kinase [K04441; EC 2.7.11.24]
  139288610: p38 MAP kinase [K04441; EC 2.7.11.24]
  mapk14a (139288858): p38 MAP kinase [K04441; EC 2.7.11.24]
  mapk13 (139289009): p38 MAP kinase [K04441; EC 2.7.11.24]
  mapk12b (139304797): p38 MAP kinase [K04441; EC 2.7.11.24]
  mapk11 (139304798): p38 MAP kinase [K04441; EC 2.7.11.24]
  akt2 (139285647): RAC serine/threonine-protein kinase [K04456; EC 2.7.11.1]
  akt3b (139290250): RAC serine/threonine-protein kinase [K04456; EC 2.7.11.1]
  akt3a (139294334): RAC serine/threonine-protein kinase [K04456; EC 2.7.11.1]
  139295715: RAC serine/threonine-protein kinase [K04456; EC 2.7.11.1]
  akt1 (139297832): RAC serine/threonine-protein kinase [K04456; EC 2.7.11.1]
  appb (139292773): amyloid beta A4 protein [K04520]
  appa (139306923): amyloid beta A4 protein [K04520]
  il1rap (139285430): interleukin 1 receptor accessory protein [K04723]
  scn8ab (139283478): voltage-gated sodium channel type VIII alpha [K04840]
  scn8aa (139289566): voltage-gated sodium channel type VIII alpha [K04840]
  139286154: potassium voltage-gated channel Shaker-related subfamily A member 1 [K04874]
  kcna1b (139304809): potassium voltage-gated channel Shaker-related subfamily A member 1 [K04874]
  139282373: potassium voltage-gated channel Shaker-related subfamily A member 2 [K04875]
  kcna2b (139288491): potassium voltage-gated channel Shaker-related subfamily A member 2 [K04875]
  kcna4 (139286473): potassium voltage-gated channel Shaker-related subfamily A member 4 [K04877]
  139288649: potassium voltage-gated channel subfamily KQT member 2-like isoform X1 [K04927]
  kcnq3 (139296126): potassium voltage-gated channel KQT-like subfamily member 3 [K04928]
  trpc6b (139285396): transient receptor potential cation channel subfamily C member 6 [K04969]
  trpc6a (139294798): transient receptor potential cation channel subfamily C member 6 [K04969]
  kdr (139287394): kinase insert domain protein receptor [K05098; EC 2.7.10.1]
  139286188: neurotrophic tyrosine kinase, receptor type 3 [K05101; EC 2.7.10.1]
  ntrk3b (139301155): neurotrophic tyrosine kinase, receptor type 3 [K05101; EC 2.7.10.1]
  139285738: CD86 antigen [K05413]
  139290016: BAI1-associated protein 2 [K05627]
  139299733: BAI1-associated protein 2 [K05627]
  baiap2b (139303085): BAI1-associated protein 2 [K05627]
  magi2a (139304752): atrophin-1 interacting protein 1 [K05629]
  magi1b (139282300): atrophin-1 interacting protein 3 (BAI1-associated protein 1) [K05631]
  139288612: atrophin-1 interacting protein 3 (BAI1-associated protein 1) [K05631]
  139283611: actin beta/gamma 1 [K05692]
  actb1 (139291201): actin beta/gamma 1 [K05692]
  actb2 (139299612): actin beta/gamma 1 [K05692]
  ptprfa (139287837): receptor-type tyrosine-protein phosphatase F [K05695; EC 3.1.3.48]
  139296712: receptor-type tyrosine-protein phosphatase F [K05695; EC 3.1.3.48]
  actn4 (139285828): actinin alpha 1/4 [K05699]
  actn1 (139297248): actinin alpha 1/4 [K05699]
  139297399: afadin [K05702]
  afdna (139301931): afadin [K05702]
  fyna (139297487): tyrosine-protein kinase Fyn [K05703; EC 2.7.10.2]
  fynb (139302116): tyrosine-protein kinase Fyn [K05703; EC 2.7.10.2]
  139282827: tyrosine-protein kinase Src [K05704; EC 2.7.10.2]
  src (139289288): tyrosine-protein kinase Src [K05704; EC 2.7.10.2]
  139296687: integrin alpha L [K05718]
  139289703: focal adhesion kinase 1 [K05725; EC 2.7.10.2]
  ptk2aa (139298549): focal adhesion kinase 1 [K05725; EC 2.7.10.2]
  bcar1 (139286801): breast cancer anti-estrogen resistance 1 [K05726]
  139294783: p21-activated kinase 3 [K05733; EC 2.7.11.1]
  139297692: p21-activated kinase 6 [K05735; EC 2.7.11.1]
  pak6b (139302069): p21-activated kinase 6 [K05735; EC 2.7.11.1]
  pak5 (139301991): p21-activated kinase 5 [K05736; EC 2.7.11.1]
  git1 (139285024): G protein-coupled receptor kinase interactor 1 [K05737]
  arpc5b (139287969): actin related protein 2/3 complex, subunit 5 [K05754]
  139296468: actin related protein 2/3 complex, subunit 5 [K05754]
  arpc4 (139282771): actin related protein 2/3 complex, subunit 4 [K05755]
  arpc4l (139283207): actin related protein 2/3 complex, subunit 4 [K05755]
  arpc3 (139301275): actin related protein 2/3 complex, subunit 3 [K05756]
  139294510: actin-related protein 2/3 complex subunit 1A [K05757]
  arpc2 (139306611): actin related protein 2/3 complex, subunit 2 [K05758]
  lyn (139296552): tyrosine-protein kinase Lyn [K05854; EC 2.7.10.2]
  lck (139297825): lymphocyte cell-specific protein tyrosine kinase [K05856; EC 2.7.10.2]
  plcg2 (139286120): phosphatidylinositol phospholipase C, gamma-2 [K05859; EC 3.1.4.11]
  prkci (139295944): atypical protein kinase C iota type [K06069; EC 2.7.11.13]
  nectin1b (139285646): poliovirus receptor-related protein 1 [K06081]
  139292768: poliovirus receptor-related protein 1 [K06081]
  nectin1a (139295626): poliovirus receptor-related protein 1 [K06081]
  139288004: synovial sarcoma, X breakpoint 2 interacting protein [K06085]
  ssx2ipa (139296762): synovial sarcoma, X breakpoint 2 interacting protein [K06085]
  139302974: synovial sarcoma, X breakpoint 2 interacting protein [K06085]
  139293852: sorbin and SH3 domain containing protein 1 [K06086]
  f11r.1 (139295032): junctional adhesion molecule 1 [K06089]
  pard6a (139286720): partitioning defective protein 6 [K06093]
  pard6b (139289254): partitioning defective protein 6 [K06093]
  pard6gb (139298894): partitioning defective protein 6 [K06093]
  tjp2b (139283638): tight junction protein 2 [K06098]
  tjp2a (139301355): tight junction protein 2 [K06098]
  caska (139292922): calcium/calmodulin-dependent serine protein kinase [K06103; EC 2.7.11.1]
  139306828: calcium/calmodulin-dependent serine protein kinase [K06103; EC 2.7.11.1]
  sptan1 (139301250): spectrin alpha, non-erythrocytic (fodrin) [K06114]
  139292453: spectrin beta chain, non-erythrocytic 1-like isoform X1 [K06115]
  pdpk1b (139303054): 3-phosphoinositide dependent protein kinase-1 [K06276; EC 2.7.11.1]
  itgam.3 (139303076): integrin alpha M [K06461]
  itgb2 (139292166): integrin beta 2 [K06464]
  itga4 (139292579): integrin alpha 4 [K06483]
  139282364: integrin alpha 5 [K06484]
  itga5 (139288423): integrin alpha 5 [K06484]
  139285432: neural cell adhesion molecule [K06491]
  ncam3 (139290251): neural cell adhesion molecule [K06491]
  ncam1a (139295531): neural cell adhesion molecule [K06491]
  139307005: neural cell adhesion molecule [K06491]
  itgb3a (139299962): integrin beta 3 [K06493]
  139303866: integrin beta 3 [K06493]
  139290428: poliovirus receptor-related protein 2 [K06531]
  l1cama (139288893): L1 cell adhesion molecule [K06550]
  139288932: L1 cell adhesion molecule [K06550]
  139290398: CD209 antigen-like protein C [K06563]
  nectin3a (139285723): poliovirus receptor-related protein 3 [K06592]
  nectin3b (139295668): poliovirus receptor-related protein 3 [K06592]
  nectin4b (139296724): poliovirus receptor-related 4 [K06593]
  nectin4a (139305699): poliovirus receptor-related 4 [K06593]
  abl1 (139300934): abelson tyrosine-protein kinase 1 [K06619; EC 2.7.10.2]
  139296008: neuropilin 1 [K06724]
  nrp1a (139303950): neuropilin 1 [K06724]
  jam2b (139292509): junctional adhesion molecule 2 [K06735]
  jam2a (139306786): junctional adhesion molecule 2 [K06735]
  robo1 (139285067): roundabout, axon guidance receptor 1 [K06753]
  139295493: roundabout, axon guidance receptor 1 [K06753]
  nfasca (139283037): neurofascin [K06757]
  nfascb (139289364): neurofascin [K06757]
  139286054: contactin 1 [K06759]
  cntn1b (139304969): contactin 1 [K06759]
  dcc (139301160): deleted in colorectal carcinoma [K06765]
  mpz (139296916): myelin protein zero [K06770]
  cadm3 (139296785): cell adhesion molecule 3 [K06780]
  cadm4 (139290585): cell adhesion molecule 4 [K06783]
  jam3a (139285711): junctional adhesion molecule 3 [K06785]
  139295362: junctional adhesion molecule 3 [K06785]
  igsf5b (139285834): junctional adhesion molecule 4 [K06786]
  igsf5a (139295761): junctional adhesion molecule 4 [K06786]
  esamb (139285433): endothelial cell adhesion molecule [K06787]
  esama (139295264): endothelial cell adhesion molecule [K06787]
  vsig8b (139284186): coxsackievirus and adenovirus receptor [K06788]
  cxadr (139295148): coxsackievirus and adenovirus receptor [K06788]
  vsig8a (139301687): coxsackievirus and adenovirus receptor [K06788]
  clmpb (139285777): adipocyte-specific adhesion molecule [K06789]
  clmpa (139295533): adipocyte-specific adhesion molecule [K06789]
  plxna1b (139282844): plexin A [K06820]
  139282961: plexin A [K06820]
  139288422: plexin A [K06820]
  plxna3 (139288591): plexin A [K06820]
  plxna2 (139289096): plexin A [K06820]
  plxna4 (139305157): plexin A [K06820]
  slit1a (139293833): slit 1 [K06838]
  slit1b (139301702): slit 1 [K06838]
  slit2 (139301347): slit 2 [K06839]
  139307345: slit 2 [K06839]
  ntn1a (139297533): netrin 1 [K06843]
  ntn1b (139300226): netrin 1 [K06843]
  ntn2 (139303358): netrin 1 [K06843]
  ntn5 (139305809): netrin 1 [K06843]
  foxo1a (139285328): forkhead box protein O1 [K07201]
  139295314: forkhead box protein O1 [K07201]
  ptpn11b (139288745): tyrosine-protein phosphatase non-receptor type 11 [K07293; EC 3.1.3.48]
  ptpn11a (139300933): tyrosine-protein phosphatase non-receptor type 11 [K07293; EC 3.1.3.48]
  139292830: tubulin alpha chain-like [K07374]
  139292902: tubulin alpha-8 chain [K07374]
  nlgn1 (139288306): neuroligin [K07378]
  nlgn3a (139290952): neuroligin [K07378]
  139291949: neuroligin [K07378]
  nlgn2b (139294772): neuroligin [K07378]
  139294841: neuroligin [K07378]
  nlgn2a (139305531): neuroligin [K07378]
  139306445: neuroligin [K07378]
  cntnap1 (139299628): contactin associated protein 1 [K07379]
  unc5db (139283743): netrin receptor unc-5 [K07521]
  139283942: netrin receptor unc-5 [K07521]
  unc5a (139291020): netrin receptor unc-5 [K07521]
  unc5b (139293939): netrin receptor unc-5 [K07521]
  139300969: netrin receptor unc-5 [K07521]
  unc5cb (139301043): netrin receptor unc-5 [K07521]
  lrrc4cb (139286307): netrin-G1 ligand [K07523]
  139286798: netrin-G1 ligand [K07523]
  139304761: Ras-related protein Rap-1B [K07836]
  arf6b (139297379): ADP-ribosylation factor 6 [K07941]
  arf6a (139301834): ADP-ribosylation factor 6 [K07941]
  139304021: SH2 domain-containing protein 1B [K07989]
  ezra (139298175): ezrin [K08007]
  ezrb (139301904): ezrin [K08007]
  rapgef2b (139291002): Rap guanine nucleotide exchange factor 2 [K08018]
  rapgef6 (139294791): Rap guanine nucleotide exchange factor 6 [K08020]
  ptprz1a (139286067): receptor-type tyrosine-protein phosphatase zeta [K08114; EC 3.1.3.48]
  ptprz1b (139305417): receptor-type tyrosine-protein phosphatase zeta [K08114; EC 3.1.3.48]
  triob (139290200): triple functional domain protein [K08810; EC 2.7.11.1]
  139299218: triple functional domain protein [K08810; EC 2.7.11.1]
  139299712: myosin-9-like isoform X1 [K10352]
  dynll1 (139283894): dynein light chain LC8-type [K10418]
  dynll2a (139285216): dynein light chain LC8-type [K10418]
  dynll2b (139294817): dynein light chain LC8-type [K10418]
  myl6 (139283083): myosin light chain 6 [K12751]
  139289216: myosin light chain 6 [K12751]
  myl9b (139283511): myosin regulatory light chain 9 [K12755]
  myl12.2 (139296014): myosin regulatory light chain 12 [K12757]
  myl12.1 (139303949): myosin regulatory light chain 12 [K12757]
  cd2ap (139302143): CD2-associated protein [K13738]
  139290900: regulating synaptic membrane exocytosis protein 1 [K15291]
  rims1a (139293945): regulating synaptic membrane exocytosis protein 1 [K15291]
  lrrc4ba (139300353): netrin-G3 ligand [K16360]
  lrrc4bb (139303353): netrin-G3 ligand [K16360]
  139295573: cytotoxic and regulatory T-cell molecule [K16361]
  gldn (139301619): gliomedin [K16364]
  iqgap1 (139306405): Ras GTPase-activating-like protein IQGAP1 [K16848]
  prkcq (139305323): novel protein kinase C theta type [K18052; EC 2.7.11.13]
  nphs2 (139288035): podocin [K18268]
  139300151: peripheral myelin protein 22 [K19289]
  pmp22b (139303241): peripheral myelin protein 22 [K19289]
  prkcg (139290770): classical protein kinase C gamma type [K19663; EC 2.7.11.13]
  mtss1 (139282521): metastasis suppressor protein 1 [K20128]
  mtss1la (139286177): metastasis suppressor protein 1 [K20128]
  139289770: metastasis suppressor protein 1 [K20128]
  mtss2b (139295322): metastasis suppressor protein 1 [K20128]
  139298594: metastasis suppressor protein 1 [K20128]
  dok2 (139283714): docking protein 2 [K20234]
  139282454: neural Wiskott-Aldrich syndrome protein [K23612]
  wasla (139286632): neural Wiskott-Aldrich syndrome protein [K23612]
  waslb (139305185): neural Wiskott-Aldrich syndrome protein [K23612]
  sptbn2 (139295712): spectrin beta, non-erythrocytic 2 [K23932]
  139282962: band 4.1-like protein 1/2/3 [K23961]
  139288502: band 4.1-like protein 1/2/3 [K23961]
  epb41l3b (139296939): band 4.1-like protein 1/2/3 [K23961]
  epb41l2 (139302019): band 4.1-like protein 1/2/3 [K23961]
  epb41l3a (139304345): band 4.1-like protein 1/2/3 [K23961]
  mpp3a (139300056): MAGUK p55 subfamily member 3 [K24049]
  139303228: MAGUK p55 subfamily member 3 [K24049]
  139306835: SLIT and NTRK-like protein 1 [K25832]
  slitrk2 (139291184): SLIT and NTRK-like protein 2 [K25833]
  slitrk3a (139285348): SLIT and NTRK-like protein 3 [K25834]
  139297520: SLIT and NTRK-like protein 3 [K25834]
  slitrk6 (139306733): SLIT and NTRK-like protein 6 [K25837]
  ppfia4 (139282596): liprin-alpha [K26226]
  ppfia1 (139283076): liprin-alpha [K26226]
  ppfia3 (139300800): liprin-alpha [K26226]
  139303636: liprin-alpha [K26226]
  ppfia2 (139305310): liprin-alpha [K26226]
  pals2a (139289870): MAGUK p55 subfamily member 6 [K28619]
  pals2b (139298617): MAGUK p55 subfamily member 6 [K28619]
